One subsystem of Chlorella Ohadii GEM (fayazsoleymani/c_ohadii_GEM), a genome-scale metabolic model of Chlorella ohadii: 4 reactions and 4 genes.
The model file names no subsystems; reactions are grouped by the subsystem or pathway that their identifiers have in BiGG, VMH, KEGG or MetaCyc, so a group may be only a fragment of its pathway.

- D-SEDOHEPTULOSE-7-P + D-glyceraldehyde 3-phosphate => RIBOSE-5P + D-xylulose 5-phosphate in the chloroplast. sedoheptulose-7-phosphate:D-glyceraldehyde-3-phosphate glycoaldehyde transferase;transketolase (EC 2.2.1.1), encoded by KAI7835555.1.
- D-xylulose 5-phosphate => D-ribulose 5-phosphate in the chloroplast. ribulose-phosphate 3-epimerase;ribulose phosphate 3-epimerase;pentose-5-phosphate 3-epimerase (EC 5.1.3.1), encoded by KAI7843112.1 and KAI7845266.1.
- D-ribulose 5-phosphate => RIBOSE-5P in the chloroplast. ribose-5-phosphate isomerase A;ribose 5-phosphate isomerase (EC 5.3.1.6), encoded by KAI7841747.1.
- D-glyceraldehyde 3-phosphate + beta-D-fructofuranose 6-phosphate => D-xylulose 5-phosphate + D-erythrose 4-phosphate in the chloroplast. D-fructose 6-phosphate:D-glyceraldehyde-3-phosphate glycolaldehydetransferase;transketolase (EC 2.2.1.1), encoded by KAI7835555.1.

Genes: KAI7835555.1, KAI7843112.1, KAI7845266.1, KAI7841747.1

Subsystem: pentose phosphate pathway (non-oxidative branch)